DTTP biosynthesis in Microbulbifer yueqingensis

Class: Pyrimidine metabolism. Proteins placed by automatic annotation (unreviewed entries).

Member: thymidylate synthase (EC 2.1.1.45). Genes: thyA (SAMN05216212_1453, A0A1G8YFK8)
  dUMP + (6R)-5,10-methylene-5,6,7,8-tetrahydrofolate = 7,8-dihydrofolate + dTMP [RHEA:12104]
